EIF5A hypusination in Pheucticus melanocephalus

Class: Protein modification. Proteins placed by automatic annotation (unreviewed entries).

Member: deoxyhypusine monooxygenase (EC 1.14.99.29). Genes: Dohh (PHEMEL_R09756, A0A7K7DTX4)
  [eIF5A protein]-deoxyhypusine + AH2 + O2 = [eIF5A protein]-hypusine + A + H2O [RHEA:14101]
